Secondary Metabolites: Histidine Biosynthesis (SMP0457313)

Organism: Pseudoflavonifractor capillosus ATCC 29799
Category: Metabolite Pathway / Metabolic
Propagated by homology from SMP0001000

Reactions among these elements:
1. D-Erythro-imidazole-glycerol-phosphate => Water + Imidazole acetol-phosphate; catalyst: imidazole glycerol-phosphate dehydratase
2. Imidazole acetol-phosphate + L-Glutamic acid => Oxoglutaric acid + L-histidinol-phosphate; catalyst:  histidinol-phosphate aminotransferase 	
3. Phosphoribosyl pyrophosphate + Hydrogen Ion => Pyrophosphate + Phosphoribosyl-ATP; catalyst: ATP phosphoribosyltransferase

Proteins:
ATP phosphoribosyltransferase; 1-(5-phosphoribosyl)-5-[(5-phosphoribosylamino)methylideneamino] imidazole-4-carboxamide isomerase; Imidazoleglycerol-phosphate dehydratase; Histidinol-phosphate aminotransferase; Histidinol dehydrogenase; Imidazole glycerol phosphate synthase subunit hisH; Imidazole glycerol phosphate synthase subunit hisF

Genes in the diagram:
hisG, hisI, hisA, hisB, hisC, hisD, hisH, hisF

Compounds and other labels in the diagram:
1-(5'-Phosphoribosyl)-5-amino-4-imidazolecarboxamide; 5-Aminoimidazole-4-carboxamide; D-Erythro-imidazole-glycerol-phosphate; Histidinal; Hydrogen Ion; Imidazole acetol-phosphate; L-Glutamic acid; L-Glutamine; L-Histidine; L-Histidinol; L-histidinol-phosphate; NAD; NADH; NAD  H+; Oxoglutaric acid; Phosphate; Phosphoribosyl-AMP; Phosphoribosyl-ATP; PhosphoribosylformiminoAICAR-phosphate; Phosphoribosyl pyrophosphate; Pyrophosphate; Water

Description:
Histidine biosynthesis starts with a product of PRPP biosynthesis pathway, phosphoribosyl pyrophosphate which interacts with a hydrogen ion through an ATP phosphoribosyltransferase resulting in an pyrophosphate and a phosphoribosyl-ATP. The phosphoribosyl-ATP interacts with water through a phosphoribosyl-AMP cyclohydrolase / phosphoribosyl-ATP pyrophosphatase resulting in the release of pyrophosphate, hydrogen ion and a phosphoribosyl-AMP. The same enzyme proceeds to interact with phosphoribosyl-AMP and water resulting in a 1-(5'-Phosphoribosyl)-5-amino-4-imidazolecarboxamide. The product is then isomerized by a N-(5'-phospho-L-ribosyl-formimino)-5-amino-1-(5'-phosphoribosyl)-4-imidazolecarboxamide isomerase resulting in a PhosphoribosylformiminoAICAR-phosphate, which reacts with L-glutamine through an imidazole glycerol phosphate synthase resulting in a L-glutamic acid, hydrogen ion, 5-aminoimidazole-4-carboxamide and a D-erythro-imidazole-glycerol-phosphate. D-erythro-imidazole-glycerol-phosphate reacts with a imidazoleglycerol-phosphate dehydratase / histidinol-phosphatase, dehydrating the compound and resulting in a imidazole acetol-phosphate. Next, imidazole acetol-phosphate reacts with L-glutamic acid through a histidinol-phosphate aminotransferase, releasing oxoglutaric acid and L-histidinol-phosphate. The latter compound interacts with water and a imidazoleglycerol-phosphate dehydratase / histidinol-phosphatase resulting in L-histidinol and phosphate. L-histidinol interacts with a NAD-driven histidinol dehydrogenase resulting in a Histidinal. Histidinal in turn reacts with water in a NAD driven histidinal dehydrogenase resulting in L-Histidine. L-Histidine then represses ATP phosphoribosyltransferase, regulation its own biosynthesis.